1217713.3 (emmamglass/ProbioticsAndWomensHealth): Nitrotoluene degradation
Organism: Acinetobacter proteolyticus
4 reactions and 4 genes.
The model file names no subsystems; reactions are grouped by the subsystem or pathway that their identifiers have in BiGG, VMH, KEGG or MetaCyc, so a group may be only a fragment of its pathway.
The model names genes by KEGG entries, such as mup:A0256_05250. These are probably homologs, not this organism's own genes.

- Trinitrotoluene + 2 NADPH + 2 H+ <=> 4-Hydroxylamino-2,6-dinitrotoluene + H2O + 2 NADP in the cytosol. rxn07804 (EC 1.-.-.-), encoded by mup:A0256_05250 or har:HEAR1430 or ads:FPL17_07650.
- 2 NADH + 2 H+ + Trinitrotoluene <=> H2O + 2 NAD + 4-Hydroxylamino-2,6-dinitrotoluene in the cytosol. rxn07807 (EC 1.-.-.-), encoded by mup:A0256_05250 or har:HEAR1430 or ads:FPL17_07650.
- 2 NADH + 2 H+ + Trinitrotoluene <=> 2-Hydroxylamino-4,6-dinitrotoluene + H2O + 2 NAD in the cytosol. rxn07832 (EC 1.-.-.-), encoded by mup:A0256_05250 or har:HEAR1430 or ads:FPL17_07650.
- 2,4-Diamino-6-nitrotoluene + Acetyl-CoA => 4-Acetamido-2-amino-6-nitrotoluene + CoA in the cytosol. acetyl-CoA:2,4-diamino-6-nitrotoluene N-acetyltransferase (EC 2.3.1.5), encoded by agu:AS4_31350.

Genes: mup:A0256_05250, har:HEAR1430, ads:FPL17_07650, agu:AS4_31350